Pathway: Tuberculosis - Mycobacterium noviomagense
KEGG pathway mnv05152
Organism: Mycobacterium noviomagense (Prokaryotes > Bacteria > Actinomycetota > Mycobacterium)
Projected from a reference pathway through KEGG orthologs, so not all of it need apply to this organism.
Only part of this genome's gene assignments is listed here.
Class: Human Diseases > Infectious disease: bacterial

## Genes
- pstS2_1 (MNVI_10030): phosphate-binding protein PstS 3 [K02040]
- pstS2_2 (MNVI_10070): phosphate-binding protein PstS [K02040]
- pstS (MNVI_10610): phosphate-binding protein PstS [K02040]
- pstS1 (MNVI_15250): phosphate-binding protein PstS 1 [K02040]
- pstS2_3 (MNVI_15270): phosphate-binding protein PstS [K02040]
- dnaK (MNVI_21230): chaperone protein DnaK [K04043]
- groL2 (MNVI_22400): 60 kDa chaperonin 2 [K04077; EC 5.6.1.7]
- groL1 (MNVI_26630): 60 kDa chaperonin 1 [K04077; EC 5.6.1.7]
- pknG (MNVI_21890): serine/threonine-protein kinase PknG [K14949; EC 2.7.11.1]
- lpqH (MNVI_14870): ipoprotein LpqH [K14953]
- lprG (MNVI_37140): lipoprotein LprG [K14954]
- lprA (MNVI_03530): lipoprotein LprA [K14955]
- esxP_1 (MNVI_06650): ESAT-6 family protein [K14956]
- esxN_1 (MNVI_06660): ESAT-6 family protein [K14956]
- MNVI_16580: ESAT-6 family protein [K14956]
- esxG (MNVI_20370): ESAT-6 family protein [K14956]
- esxR (MNVI_20380): ESAT-6 family protein [K14956]
- esxU (MNVI_26340): ESAT-6 family protein [K14956]
- esxT (MNVI_26350): ESAT-6 family protein [K14956]
- esxF (MNVI_28370): ESAT-6 family protein [K14956]
- esxE (MNVI_28380): ESAT-6 family protein [K14956]
- esxN_2 (MNVI_33030): ESAT-6 family protein [K14956]
- esxP_2 (MNVI_33040): ESAT-6 family protein [K14956]
- esxN_3 (MNVI_33060): ESAT-6 family protein [K14956]
- esxP_3 (MNVI_33070): ESAT-6 family protein [K14956]
- esxN_4 (MNVI_33580): ESAT-6 family protein [K14956]
- esxP_4 (MNVI_33590): ESAT-6 family protein [K14956]
- esxP_5 (MNVI_40170): ESAT-6 family protein [K14956]
- esxN_5 (MNVI_40180): ESAT-6 family protein [K14956]
- esxP_6 (MNVI_40310): ESAT-6 family protein [K14956]
- esxN_6 (MNVI_40320): ESAT-6 family protein [K14956]
- esxP_7 (MNVI_40480): ESAT-6 family protein [K14956]
- esxN_7 (MNVI_40490): ESAT-6 family protein [K14956]
